MapMan bin: Protein biosynthesis > ribosome biogenesis > small ribosomal subunit (SSU) > SSU processome > pre-40S ribosomal subunit nuclear export > export factor (Dim2)
Species: Coffea canephora
Database: MapMan bin assignment (PLAZA 5.0)
Identifier: 17.1.3.2.2.2
Parent bin: Protein biosynthesis > ribosome biogenesis > small ribosomal subunit (SSU) > SSU processome > pre-40S ribosomal subunit nuclear export

Genes assigned to this bin (1):
- Cc07_g13980
